One subsystem of EMBL GEMs Kocuria polaris CMS 76or, a genome-scale metabolic model of Kocuria polaris CMS 76or: 87 reactions and 84 genes.
The model file names no subsystems; reactions are grouped by the subsystem or pathway that their identifiers have in BiGG, VMH, KEGG or MetaCyc, so a group may be only a fragment of its pathway.

- 5-Dehydro-D-gluconate + H+ + NADPH ⇌ D-Gluconate + NADP+ in the cytosol. 5-dehydro-D-gluconate reductase (EC 1.1.1.69), encoded by E2R59_RS05835.
- ATP + D-Gluconate → 6-Phospho-D-gluconate + ADP + H+ in the cytosol. Gluconokinase (EC 2.7.1.12), encoded by WP_035924443.1 or WP_035927901.1.
- N-Acetyl-D-glucosamine 6-phosphate + H2O → Acetate + D-Glucosamine 6-phosphate in the cytosol. N-acetylglucosamine-6-phosphate deacetylase (EC 3.5.1.25), encoded by WP_035923522.1.
- D-Glucosamine 6-phosphate + H2O → D-Fructose 6-phosphate + Ammonium in the cytosol. Glucosamine-6-phosphate deaminase (EC 3.5.99.6), encoded by WP_031283062.1.
- D-Mannitol 1-phosphate + NAD+ ⇌ D-Fructose 6-phosphate + H+ + NADH in the cytosol. Mannitol-1-phosphate 5-dehydrogenase (EC 1.1.1.17), encoded by WP_035924835.1.
- D-Mannose 6-phosphate ⇌ D-Fructose 6-phosphate in the cytosol. Mannose-6-phosphate isomerase (EC 5.3.1.8), encoded by WP_017832185.1 or WP_031283427.1 or WP_035927721.1.
- D-Glyceraldehyde + H+ + NADH ⇌ Glycerol + NAD+ in the cytosol. Alcohol dehydrogenase (glycerol) (EC 1.1.1.72), no gene assigned.
- Glycerol + NAD+ → Dihydroxyacetone + H+ + NADH in the cytosol. Glycerol dehydrogenase (EC 1.1.1.6), encoded by WP_081994412.1.
- ATP + Glycerol → ADP + Glycerol 3-phosphate + H+ in the cytosol. Glycerol kinase (EC 2.7.1.30), encoded by WP_035928520.1.
- Glycerol 3-phosphate + NADP+ ⇌ Dihydroxyacetone phosphate + H+ + NADPH in the cytosol. Glycerol-3-phosphate dehydrogenase (NADP) (EC 1.1.1.94), encoded by WP_052133052.1.
- L-Rhamnulose 1-phosphate ⇌ Dihydroxyacetone phosphate + L-Lactaldehyde in the cytosol. Rhamnulose-1-phosphate aldolase (EC 4.1.2.19), no gene assigned.
- D-Tagatose 1,6-biphosphate ⇌ Dihydroxyacetone phosphate + Glyceraldehyde 3-phosphate in the cytosol. Tagatose-bisphosphate aldolase (EC 4.1.2.40), no gene assigned.
- H2O + L-Lactaldehyde + NAD+ → 2 H+ + L-Lactate + NADH in the cytosol. Lactaldehyde dehydrogenase (EC 1.2.1.22), encoded by WP_035923949.1 or WP_035926457.1.
- H+ + L-Lactaldehyde + NADH ⇌ (S)-Propane-1,2-diol + NAD+ in the cytosol. Lacaldehyde reductase (S-propane-1,2-diol forming) (EC 1.1.1.77), encoded by WP_035929995.1.
- H2O + NAD+ + Phenylacetaldehyde ⇌ 2 H+ + NADH + Phenylacetic acid in the cytosol. Aldehyde dehydrogenase (phenylacetaldehyde, NAD) (EC 1.2.1.5), encoded by WP_035925432.1.
- ATP + CoA + Phenylacetic acid → AMP + Phenylacetyl-CoA + Diphosphate in the cytosol. Phenylacetate-CoA ligase (EC 6.2.1.30), encoded by WP_035924577.1 or WP_035927974.1.
- H+ + NADPH + O2 + Phenylacetyl-CoA → H2O + NADP+ + Ring 1,2-epoxyphenylacetyl-CoA in the cytosol. Ring 1,2-phenylacetyl-CoA epoxidase (NADPH), encoded by paaD and WP_017833089.1 and paaB and paaA and WP_035927982.1.
- Ring 1,2-epoxyphenylacetyl-CoA ⇌ 2-oxepin-2(3H)-ylideneacetyl-CoA in the cytosol. Ring 1,2-epoxyphenylacetyl-CoA isomerase (oxepin-CoA forming), encoded by WP_052132758.1.
- 2-oxepin-2(3H)-ylideneacetyl-CoA + 2 H2O + NADP+ → 3-oxo-5,6-dehydrosuberyl-CoA + 2 H+ + NADPH in the cytosol. Oxepin-CoA hydrolase/ 3-oxo-5,6-dehydrosuberyl-CoA semialdehyde dehydrogenase (NADP+), encoded by WP_051063744.1.
- 3-oxo-5,6-dehydrosuberyl-CoA + CoA → 2,3-dehydroadipyl-CoA + Acetyl-CoA in the cytosol. 3-oxo-5,6-dehydrosuberyl-CoA thiolase (EC 2.3.1.223), encoded by WP_035927958.1 and WP_052132758.1.
- 2,3-dehydroadipyl-CoA + H2O ⇌ (3S)-3-Hydroxyadipyl-CoA in the cytosol. 2,3-dehydroadipyl-CoA hydratase (EC 4.2.1.17), encoded by WP_035923168.1 or WP_052132756.1.
- (3S)-3-Hydroxyadipyl-CoA + NAD+ ⇌ H+ + NADH + 3-Oxoadipyl-CoA in the cytosol. 3-hydroxyadipyl-CoA dehydrogenase (NAD+) (EC 1.1.1.35), no gene assigned.
- Acetyl-CoA + Butyrate (n-C4:0) → Acetate + Butanoyl-CoA in the cytosol. Acetyl-CoA:butyrate-CoA transferase (EC 2.8.3.8), encoded by WP_035924883.1 and WP_035927926.1.
- Acetyl-CoA + Hexanoate (n-C6:0) → Acetate + Hexanoyl-CoA (n-C6:0CoA) in the cytosol. Acetyl-CoA:hexanoate-CoA transferase (EC 2.8.3.8), encoded by WP_035924883.1 and WP_035927926.1.
- H2O + NADP+ + Propanal → 2 H+ + NADPH + Propionate (n-C3:0) in the cytosol. Aldehyde dehydrogenase (propanal, NADP), encoded by WP_035926457.1.
- ADP + Propanoyl phosphate ⇌ ATP + Propionate (n-C3:0) in the cytosol. Propionate kinase (EC 2.7.2.15), encoded by WP_035925490.1 or WP_035930291.1.
- Allantoate + 2 H+ + 2 H2O → CO2 + 2 Ammonium + (-)-Ureidoglycolate in the cytosol. Allantoate amidohydrolase (EC 3.5.3.9), encoded by WP_035924514.1.
- L-Arabinose ⇌ L-Ribulose in the cytosol. L-arabinose isomerase (EC 5.3.1.4), encoded by WP_035923542.1.
- ATP + L-Ribulose → ADP + H+ + L-Ribulose 5-phosphate in the cytosol. L-ribulokinase (L-ribulose) (EC 2.7.1.16), encoded by WP_035923545.1.
- L-Ribulose 5-phosphate ⇌ D-Xylulose 5-phosphate in the cytosol. L-ribulose-phosphate 4-epimerase (EC 5.1.3.4), encoded by WP_035923544.1.
- Butanal + H2O + Ferredoxin (oxidized form 4:2) ⇌ Butyrate (n-C4:0) + 3 H+ + Ferredoxin (reduced form 4:2) in the cytosol. Butyraldehyde:ferredoxin oxidoreductase, no gene assigned.
- 2-Oxobutanoate + CoA + Ferredoxin (oxidized form 4:2) ⇌ CO2 + H+ + Propanoyl-CoA + Ferredoxin (reduced form 4:2) in the cytosol. Pyruvate synthase, no gene assigned.
- 3-Methyl-2-oxobutanoate + CoA + Ferredoxin (oxidized form 4:2) ⇌ CO2 + H+ + Isobutyryl-CoA + Ferredoxin (reduced form 4:2) in the cytosol. 3-methyl-2-oxobutanoate dehydrogenase (ferredoxin), no gene assigned.
- H2O + Oxaloacetate + Propanoyl-CoA → 2-Methylcitrate + CoA + H+ in the cytosol. 2-methylcitrate synthase (EC 2.3.3.5), no gene assigned.
- 2-Methylcitrate → Cis-2-Methylaconitate + H2O in the cytosol. 2-methylcitrate dehydratase (EC 4.2.1.79), encoded by WP_017834268.1.
- Cis-2-Methylaconitate + H2O ⇌ Methylisocitrate in the cytosol. 2-methylisocitrate dehydratase (EC 4.2.1.99), no gene assigned.
- Methylisocitrate ⇌ Pyruvate + Succinate in the cytosol. Methylisocitrate lyase (EC 4.1.3.30), encoded by WP_035924072.1.
- Phosphate + Propanoyl-CoA → CoA + Propanoyl phosphate in the cytosol. Phosphate acetyltransferase (EC 2.3.1.8), no gene assigned.
- Formyl-CoA + Oxalate ⇌ Formate + Oxalyl-CoA in the cytosol. Formyl-CoA Transferase (EC 2.8.3.16), encoded by WP_017834348.1.
- ATP + D-Fructose 1-phosphate → ADP + D-Fructose 1,6-bisphosphate + H+ in the cytosol. Fructose-1-phosphate kinase (EC 2.7.1.56), encoded by WP_017832767.1.
- Beta D-Galactose → D-Galactose in the periplasm. Aldose-1-epimerase (EC 5.1.3.3), encoded by WP_017833481.1 or WP_035923537.1.
- H2O + Melibiose → D-Galactose + D-Glucose in the cytosol. A-galactosidase (melibiose) (EC 3.2.1.22), encoded by WP_035925161.1 or WP_035925484.1.
- ATP + D-Galactose ⇌ ADP + Alpha-D-Galactose 1-phosphate + H+ in the cytosol. Galactokinase (EC 2.7.1.6), encoded by WP_035929447.1.
- D-Glucose ⇌ D-Fructose in the cytosol. Xylose isomerase (EC 5.3.1.5), encoded by WP_035923423.1.
- ATP + D-Fructose → ADP + D-Fructose 6-phosphate + H+ in the cytosol. Hexokinase (D-fructose:ATP) (EC 2.7.1.4), encoded by E2R59_RS14985.
- Galactitol 1-phosphate + NAD+ ⇌ H+ + NADH + D-Tagatose 6-phosphate in the cytosol. Galactitol-1-phosphate dehydrogenase (EC 1.1.1.251, 1.1.1.), encoded by WP_017834005.1.
- ATP + D-Tagatose 6-phosphate → ADP + H+ + D-Tagatose 1,6-biphosphate in the cytosol. Phosphofructokinase (EC 2.7.1.56), encoded by WP_017832767.1.
- Hydroxypyruvate ⇌ 2-Hydroxy-3-oxopropanoate in the cytosol. Hydroxypyruvate isomerase (EC 5.3.1.22), encoded by WP_035923312.1.
- 2-Hydroxy-3-oxopropanoate + H+ + NADH ⇌ (R)-Glycerate + NAD+ in the cytosol. Tartronate semialdehyde reductase (EC 1.1.1.60), encoded by WP_017834767.1.
- H+ + Hydroxypyruvate + NADH → (R)-Glycerate + NAD+ in the cytosol. Hydroxypyruvate reductase (NADH) (EC 1.1.1.81), encoded by WP_035923669.1 or WP_035923997.1.
- 5-Dehydro-D-gluconate + H+ + NADH ⇌ L-Idonate + NAD+ in the cytosol. L-idonate 5-dehydrogenase (EC 1.1.1.366), encoded by WP_017835008.1.
- 5-Dehydro-D-gluconate + H+ + NADPH → L-Idonate + NADP+ in the cytosol. L-indonate 5-dehydrogenase (NADP) (EC 1.1.1.264), encoded by WP_017835008.1.
- Myo-Inositol + NADP+ ⇌ H+ + NADPH + 2-Inosose in the cytosol. Ketoinositol reductase, encoded by WP_052132727.1.
- H2O + Lactose → D-Galactose + D-Glucose in the cytosol. B-galactosidase (EC 3.2.1.23), encoded by WP_035929450.1 or WP_052132809.1.
- D-Malate + NAD+ → CO2 + NADH + Pyruvate in the cytosol. Malate decarboxylating oxidoreductase (decarboxylating) (EC 1.1.1.83), encoded by WP_017832850.1 or WP_035927884.1.
- 2-Phosphoglycolate + H2O → Glycolate + Phosphate in the cytosol. Phosphoglycolate phosphatase (EC 3.1.3.18), encoded by WP_035923916.1 or WP_052132721.1.
- Glycolate + Ubiquinone-8 → Glyoxylate + Ubiquinol-8 in the cytosol. Glycolate oxidase, encoded by WP_035924446.1.
- Glycolate + Menaquinone 8 → Glyoxylate + Menaquinol 8 in the cytosol. Glycolate oxidase, encoded by WP_035924446.1.
- 2-Demethylmenaquinone 8 + Glycolate → 2-Demethylmenaquinol 8 + Glyoxylate in the cytosol. Glycolate oxidase, encoded by WP_035924446.1.
- D-Glucose 1-phosphate ⇌ D-Glucose 6-phosphate in the cytosol. Phosphoglucomutase (EC 5.4.2.5), encoded by WP_017832591.1 or WP_035923916.1 or WP_035925965.1 or WP_052133114.1.
- D-Glucose 6-phosphate + UDPglucose → H+ + Alpha,alpha'-Trehalose 6-phosphate + UDP in the cytosol. Alpha,alpha-trehalose-phosphate synthase (UDP-forming) (EC 2.4.1.15), encoded by WP_035930294.1.
- H2O + Alpha,alpha'-Trehalose 6-phosphate → D-Glucose 6-phosphate + D-Glucose in the cytosol. Trehalose-6-phosphate hydrolase (EC 3.2.1.93), encoded by WP_052132821.1.
- H2O + Alpha,alpha'-Trehalose 6-phosphate → Phosphate + Trehalose in the cytosol. Trehalose-phosphatase (EC 3.1.3.12), encoded by WP_035930291.1 or (WP_035930218.1 and WP_035930291.1).
- Trehalose ⇌ Maltose in the cytosol. Maltose trehalose isomerase (EC 5.4.99.16), encoded by WP_035924003.1 or WP_035926177.1.
- Maltose + Maltotriose → D-Glucose + Maltotetraose in the cytosol. Amylomaltase (maltotriose) (EC 2.4.1.25), encoded by WP_017832645.1.
- Maltose + Maltotetraose → D-Glucose + Maltopentaose in the cytosol. Amylomaltase (maltotetraose) (EC 2.4.1.25), encoded by WP_017832645.1.
- Maltose + Maltopentaose → D-Glucose + Maltohexaose in the cytosol. Amylomaltase (maltopentaose) (EC 2.4.1.25), encoded by WP_017832645.1.
- Maltose + Maltohexaose → D-Glucose + Maltoheptaose in the cytosol. Amylomaltase (maltohexaose) (EC 2.4.1.25), encoded by WP_017832645.1.
- H2O + Maltoheptaose → D-Glucose + Maltohexaose in the cytosol. Maltodextrin glucosidase (maltoheptaose) (EC 3.2.1.20), encoded by WP_035925484.1 or WP_052132821.1.
- H2O + Maltohexaose → D-Glucose + Maltopentaose in the cytosol. Maltodextrin glucosidase (maltohexaose) (EC 3.2.1.20), encoded by WP_035925484.1 or WP_052132821.1.
- H2O + Maltopentaose → D-Glucose + Maltotetraose in the cytosol. Maltodextrin glucosidase (maltopentaose) (EC 3.2.1.74), encoded by WP_035925484.1 or WP_052132821.1.
- H2O + Maltotetraose → D-Glucose + Maltotriose in the cytosol. Maltodextrin glucosidase (maltotetraose), encoded by WP_035925484.1 or WP_052132821.1.
- H2O + Maltotriose → D-Glucose + Maltose in the cytosol. Maltodextrin glucosidase (maltotriose) (EC 3.2.1.20), encoded by WP_035925484.1 or WP_052132821.1.
- D-Mannose 1-phosphate ⇌ D-Mannose 6-phosphate in the cytosol. Phosphomannomutase (EC 5.4.2.8), encoded by WP_031282958.1 or WP_035926480.1 or WP_081994453.1.
- H2O + D-Mannose 6-phosphate → D-Mannose + Phosphate in the cytosol. Mannose 6-phosphate phosphatase, encoded by WP_017834278.1.
- ATP + D-Mannose → ADP + H+ + D-Mannose 6-phosphate in the cytosol. Hexokinase (D-mannose:ATP) (EC 2.7.1.7), no gene assigned.
- 2-Deoxy-D-ribose 1-phosphate ⇌ 2-Deoxy-D-ribose 5-phosphate in the cytosol. Phosphopentomutase 2 (deoxyribose) (EC 5.4.2.7), no gene assigned.
- 2-Deoxy-D-ribose 5-phosphate → Acetaldehyde + Glyceraldehyde 3-phosphate in the cytosol. Deoxyribose-phosphate aldolase (EC 4.1.2.4), encoded by WP_035926512.1.
- Acetaldehyde + H2O + NAD+ → Acetate + 2 H+ + NADH in the cytosol. Aldehyde dehydrogenase (acetaldehyde, NAD) (EC 1.2.1.5), encoded by WP_035923949.1 or WP_035926457.1 or WP_035929995.1.
- Acetaldehyde + H2O + NADP+ → Acetate + 2 H+ + NADPH in the cytosol. Aldehyde dehydrogenase (acetaldehyde, NADP) (EC 1.2.1.5), encoded by WP_035926457.1.
- ATP + D-Ribose → ADP + H+ + Alpha-D-Ribose 5-phosphate in the cytosol. Ribokinase (EC 2.7.1.15), encoded by WP_035924065.1.
- L-Rhamnose ⇌ L-Rhamnulose in the cytosol. L-rhamnose isomerase (EC 5.3.1.14), encoded by WP_035925299.1.
- ATP + L-Rhamnulose → ADP + H+ + L-Rhamnulose 1-phosphate in the cytosol. Rhamnulokinase (EC 2.7.1.5), encoded by WP_081994300.1.
- H2O + Sucrose → D-Fructose + D-Glucose in the cytosol. Sucrose hydrolyzing enzyme (EC 3.2.1.48), encoded by WP_052132785.1 or WP_052132821.1.
- UDPglucose ⇌ UDPgalactose in the cytosol. UDPglucose 4-epimerase (EC 5.1.3.2), encoded by WP_017833266.1 or WP_017833405.1 or WP_031283569.1 or WP_031283606.1.
- D-Xylose ⇌ D-Xylulose in the cytosol. Xylose isomerase (EC 5.3.1.5), encoded by WP_035923423.1.
- ATP + D-Xylulose → ADP + H+ + D-Xylulose 5-phosphate in the cytosol. Xylulokinase (EC 2.7.1.17), encoded by WP_035923425.1.

Genes: E2R59_RS05835, WP_035923522.1, WP_035925432.1, WP_035923949.1, WP_035926457.1, WP_035929995.1, WP_035924514.1, WP_017832645.1, WP_035923542.1, WP_035924883.1, WP_035927926.1, WP_035923168.1, WP_052132756.1, WP_035926512.1, WP_017834348.1, WP_017832767.1, WP_052133052.1, WP_031283062.1, WP_035929447.1, WP_017833481.1, WP_035923537.1, WP_035925161.1, WP_035925484.1, WP_017834005.1, WP_081994412.1, WP_035924446.1, WP_035928520.1, WP_035924443.1, WP_035927901.1, E2R59_RS14985, WP_035923312.1, WP_035923669.1, WP_035923997.1, WP_017835008.1, WP_052132727.1, WP_035929450.1, WP_052132809.1, WP_035924835.1, WP_017832850.1, WP_035927884.1, WP_017832185.1, WP_031283427.1, WP_035927721.1, WP_017834268.1, WP_035924072.1, WP_052132821.1, WP_017834278.1, WP_035924003.1, WP_035926177.1, WP_051063744.1, WP_035927958.1, WP_052132758.1, paaD, WP_017833089.1, paaB, paaA, WP_035927982.1, WP_035924577.1, WP_035927974.1, WP_035923916.1, WP_052132721.1, WP_017832591.1, WP_035925965.1, WP_052133114.1, WP_031282958.1, WP_035926480.1, WP_081994453.1, WP_035925490.1, WP_035930291.1, WP_035924065.1, WP_035923545.1, WP_035923544.1, WP_035925299.1, WP_081994300.1, WP_052132785.1, WP_035930218.1, WP_035930294.1, WP_017834767.1, WP_017833266.1, WP_017833405.1, WP_031283569.1, WP_031283606.1, WP_035923423.1, WP_035923425.1

Subsystem: Alternate Carbon Metabolism